DTDP-L-rhamnose biosynthesis in Candidatus Pantoea floridensis

Class: Carbohydrate biosynthesis. Proteins placed by automatic annotation (unreviewed entries).

Member: dTDP-4-dehydrorhamnose 3,5-epimerase (EC 5.1.3.13). Genes: SAMN06273570_2571 (A0A286BVJ3)
  dTDP-4-dehydro-6-deoxy-alpha-D-glucose = dTDP-4-dehydro-beta-L-rhamnose [RHEA:16969]
Member: dTDP-4-dehydrorhamnose reductase (EC 1.1.1.133). Genes: SAMN06273570_2572 (A0A286BVK8)
  dTDP-beta-L-rhamnose + NADP(+) = dTDP-4-dehydro-beta-L-rhamnose + NADPH + H(+) [RHEA:21796]
